Glycerolipid metabolism in Setophaga kirtlandii

Class: Lipid metabolism. Proteins placed by automatic annotation (unreviewed entries).

Member: diacylglycerol kinase (ATP) (EC 2.7.1.107). Genes: Dgkd (SETKIR_R03312, A0A7L0QMY2)
  a 1,2-diacyl-sn-glycerol + ATP = a 1,2-diacyl-sn-glycero-3-phosphate + ADP + H(+) [RHEA:10272]
  1,2-di-(9Z-octadecenoyl)-sn-glycerol + ATP = 1,2-di-(9Z-octadecenoyl)-sn-glycero-3-phosphate + ADP + H(+) [RHEA:40327]
Member: diacylglycerol kinase (ATP) (EC 2.7.1.107); acylglycerol kinase (EC 2.7.1.94); ceramide kinase (EC 2.7.1.138). Genes: Agk (SETKIR_R12188, A0A7L0QY79)
  a 1,2-diacyl-sn-glycerol + ATP = a 1,2-diacyl-sn-glycero-3-phosphate + ADP + H(+) [RHEA:10272]
  1,2-di-(9Z-octadecenoyl)-sn-glycerol + ATP = 1,2-di-(9Z-octadecenoyl)-sn-glycero-3-phosphate + ADP + H(+) [RHEA:40327]
  a 1-acyl-sn-glycerol + ATP = a 1-acyl-sn-glycero-3-phosphate + ADP + H(+) [RHEA:33747]
  1-(5Z,8Z,11Z,14Z-eicosatetraenoyl)-sn-glycerol + ATP = 1-(5Z,8Z,11Z,14Z-eicosatetraenoyl)-sn-glycero-3-phosphate + ADP + H(+) [RHEA:43328]
  a monoacylglycerol + ATP = a monoacyl-sn-glycero-3-phosphate + ADP + H(+) [RHEA:19293]
  an N-acylsphing-4-enine + ATP = an N-acylsphing-4-enine 1-phosphate + ADP + H(+) [RHEA:17929]
  a 2-acylglycerol + ATP = a 2-acyl-sn-glycerol 3-phosphate + ADP + H(+) [RHEA:39847]
  1-hexadecanoyl-sn-glycerol + ATP = 1-hexadecanoyl-sn-glycero-3-phosphate + ADP + H(+) [RHEA:43308]
  N-(hexanoyl)sphing-4-enine + ATP = N-hexanoylsphing-4-enine 1-phosphate + ADP + H(+) [RHEA:43312]
  2-(5Z,8Z,11Z,14Z-eicosatetraenoyl)-glycerol + ATP = 2-(5Z,8Z,11Z,14Z-eicosatetraenoyl)-sn-glycero-3-phosphate + ADP + H(+) [RHEA:43316]
  1-(9Z-octadecenoyl)-sn-glycerol + ATP = 1-(9Z-octadecenoyl)-sn-glycero-3-phosphate + ADP + H(+) [RHEA:41079]
Member: diacylglycerol kinase (ATP) (EC 2.7.1.107). Genes: Dgkb_0 (SETKIR_R02535, A0A7L0Q778)
  a 1,2-diacyl-sn-glycerol + ATP = a 1,2-diacyl-sn-glycero-3-phosphate + ADP + H(+) [RHEA:10272]
  1,2-di-(9Z-octadecenoyl)-sn-glycerol + ATP = 1,2-di-(9Z-octadecenoyl)-sn-glycero-3-phosphate + ADP + H(+) [RHEA:40327]
  1-octadecanoyl-2-(5Z,8Z,11Z,14Z-eicosatetraenoyl)-sn-glycerol + ATP = 1-octadecanoyl-2-(5Z,8Z,11Z,14Z-eicosatetraenoyl)-sn-glycero-3-phosphate + ADP + H(+) [RHEA:40323]
  1,2-didecanoyl-sn-glycerol + ATP = 1,2-didecanoyl-sn-glycero-3-phosphate + ADP + H(+) [RHEA:43428]
Member: diacylglycerol kinase (ATP) (EC 2.7.1.107); alkylglycerol kinase (EC 2.7.1.93). Genes: Dgkz (SETKIR_R06046, A0A7L0R1K9)
  a 1,2-diacyl-sn-glycerol + ATP = a 1,2-diacyl-sn-glycero-3-phosphate + ADP + H(+) [RHEA:10272]
  1,2-di-(9Z-octadecenoyl)-sn-glycerol + ATP = 1,2-di-(9Z-octadecenoyl)-sn-glycero-3-phosphate + ADP + H(+) [RHEA:40327]
  1-octadecanoyl-2-(5Z,8Z,11Z,14Z-eicosatetraenoyl)-sn-glycerol + ATP = 1-octadecanoyl-2-(5Z,8Z,11Z,14Z-eicosatetraenoyl)-sn-glycero-3-phosphate + ADP + H(+) [RHEA:40323]
  1,2-didecanoyl-sn-glycerol + ATP = 1,2-didecanoyl-sn-glycero-3-phosphate + ADP + H(+) [RHEA:43428]
  1-O-hexadecyl-2-acetyl-sn-glycerol + ATP = 1-O-hexadecyl-2-acetyl-sn-glycero-3-phosphate + ADP + H(+) [RHEA:41676]
  1-O-hexadecyl-sn-glycerol + ATP = 1-O-hexadecyl-sn-glycero-3-phosphate + ADP + H(+) [RHEA:41672]
  a 1-O-alkyl-sn-glycerol + ATP = a 1-O-alkyl-sn-glycero-3-phosphate + ADP + H(+) [RHEA:16937]
  1-O-alkyl-2-acyl-sn-glycerol + ATP = 1-O-alkyl-2-acyl-sn-glycero-3-phosphate + ADP + H(+) [RHEA:44072]
  1-O-hexadecyl-2-(9Z-octadecenoyl)-sn-glycerol + ATP = 1-O-hexadecyl-2-(9Z-octadecenoyl)-sn-glycero-3-phosphate + ADP + H(+) [RHEA:40407]
  1-O-hexadecyl-2-(5Z,8Z,11Z,14Z-eicosatetraenoyl)-sn-glycerol + ATP = 1-O-hexadecyl-2-(5Z,8Z,11Z,14Z-eicosatetraenoyl)-sn-glycero-3-phosphate + ADP + H(+) [RHEA:40403]
  1-hexadecanoyl-2-(9Z-octadecenoyl)-sn-glycerol + ATP = 1-hexadecanoyl-2-(9Z-octadecenoyl)-sn-glycero-3-phosphate + ADP + H(+) [RHEA:43416]
  1-eicosanoyl-2-(5Z,8Z,11Z,14Z)-eicosatetraenoyl-sn-glycerol + ATP = 1-eicosanoyl-2-(5Z,8Z,11Z,14Z)-eicosatetraenoyl-sn-glycero-3-phosphate + ADP + H(+) [RHEA:40331]
  1,2-di-(5Z,8Z,11Z,14Z)-eicosatetraenoyl-sn-glycerol + ATP = 1,2-di-(5Z,8Z,11Z,14Z)-eicosatetraenoyl-sn-glycero-3-phosphate + ADP + H(+) [RHEA:40351]
  1-hexadecanoyl-2-(5Z,8Z,11Z,14Z-eicosatetraenoyl)-sn-glycerol + ATP = 1-hexadecanoyl-2-(5Z,8Z,11Z,14Z-eicosatetraenoyl)-sn-glycero-3-phosphate + ADP + H(+) [RHEA:40335]
  1,2-ditetradecanoyl-sn-glycerol + ATP = 1,2-ditetradecanoyl-sn-glycero-3-phosphate + ADP + H(+) [RHEA:43444]
  1-octadecanoyl-2-(4Z,7Z,10Z,13Z,16Z,19Z-docosahexaenoyl)-sn-glycerol + ATP = 1-octadecanoyl-2-(4Z,7Z,10Z,13Z,16Z,19Z-docosahexaenoyl)-sn-glycero-3-phosphate + ADP + H(+) [RHEA:40359]
  1-octadecanoyl-2-(9Z-octadecenoyl)-sn-glycerol + ATP = 1-octadecanoyl-2-(9Z-octadecenoyl)-sn-glycero-3-phosphate + ADP + H(+) [RHEA:43424]
  1-(9Z-octadecenoyl)-2-hexadecanoyl-sn-glycerol + ATP = 1-(9Z)-octadecenoyl-2-hexadecanoyl-sn-glycero-3-phosphate + ADP + H(+) [RHEA:43420]
Member: diacylglycerol kinase (ATP) (EC 2.7.1.107). Genes: Dgke (SETKIR_R03266, A0A7L0R461)
  a 1,2-diacyl-sn-glycerol + ATP = a 1,2-diacyl-sn-glycero-3-phosphate + ADP + H(+) [RHEA:10272]
  1,2-di-(9Z-octadecenoyl)-sn-glycerol + ATP = 1,2-di-(9Z-octadecenoyl)-sn-glycero-3-phosphate + ADP + H(+) [RHEA:40327]
  1-octadecanoyl-2-(9Z,12Z)-octadecadienoyl-sn-glycerol + ATP = 1-octadecanoyl-2-(9Z,12Z-octadecadienoyl)-sn-glycero-3-phosphate + ADP + H(+) [RHEA:40339]
  1-eicosanoyl-2-(5Z,8Z,11Z,14Z)-eicosatetraenoyl-sn-glycerol + ATP = 1-eicosanoyl-2-(5Z,8Z,11Z,14Z)-eicosatetraenoyl-sn-glycero-3-phosphate + ADP + H(+) [RHEA:40331]
  1,2-di-(5Z,8Z,11Z,14Z)-eicosatetraenoyl-sn-glycerol + ATP = 1,2-di-(5Z,8Z,11Z,14Z)-eicosatetraenoyl-sn-glycero-3-phosphate + ADP + H(+) [RHEA:40351]
  1-hexadecanoyl-2-(5Z,8Z,11Z,14Z-eicosatetraenoyl)-sn-glycerol + ATP = 1-hexadecanoyl-2-(5Z,8Z,11Z,14Z-eicosatetraenoyl)-sn-glycero-3-phosphate + ADP + H(+) [RHEA:40335]
  1,2-di-(9Z,12Z-octadecadienoyl)-sn-glycerol + ATP = 1,2-di-(9Z,12Z-octadecadienoyl)-sn-glycero-3-phosphate + ADP + H(+) [RHEA:40355]
Member: diacylglycerol kinase (ATP) (EC 2.7.1.107). Genes: Dgkh (SETKIR_R07842, A0A7L0R005)
  1,2-di-(9Z-octadecenoyl)-sn-glycerol + ATP = 1,2-di-(9Z-octadecenoyl)-sn-glycero-3-phosphate + ADP + H(+) [RHEA:40327]
  a 1,2-diacyl-sn-glycerol + ATP = a 1,2-diacyl-sn-glycero-3-phosphate + ADP + H(+) [RHEA:10272]
Member: diacylglycerol kinase (ATP) (EC 2.7.1.107). Genes: Dgki (SETKIR_R12187, A0A7L0QUL1)
  1,2-di-(9Z-octadecenoyl)-sn-glycerol + ATP = 1,2-di-(9Z-octadecenoyl)-sn-glycero-3-phosphate + ADP + H(+) [RHEA:40327]
  a 1,2-diacyl-sn-glycerol + ATP = a 1,2-diacyl-sn-glycero-3-phosphate + ADP + H(+) [RHEA:10272]
  1-octadecanoyl-2-(5Z,8Z,11Z,14Z-eicosatetraenoyl)-sn-glycerol + ATP = 1-octadecanoyl-2-(5Z,8Z,11Z,14Z-eicosatetraenoyl)-sn-glycero-3-phosphate + ADP + H(+) [RHEA:40323]
Member: diacylglycerol kinase (ATP) (EC 2.7.1.107); alkylglycerol kinase (EC 2.7.1.93). Genes: Dgkq (SETKIR_R05950, A0A7L0QBB0)
  1,2-di-(9Z-octadecenoyl)-sn-glycerol + ATP = 1,2-di-(9Z-octadecenoyl)-sn-glycero-3-phosphate + ADP + H(+) [RHEA:40327]
  a 1,2-diacyl-sn-glycerol + ATP = a 1,2-diacyl-sn-glycero-3-phosphate + ADP + H(+) [RHEA:10272]
  1-octadecanoyl-2-(5Z,8Z,11Z,14Z-eicosatetraenoyl)-sn-glycerol + ATP = 1-octadecanoyl-2-(5Z,8Z,11Z,14Z-eicosatetraenoyl)-sn-glycero-3-phosphate + ADP + H(+) [RHEA:40323]
  a 1-O-alkyl-sn-glycerol + ATP = a 1-O-alkyl-sn-glycero-3-phosphate + ADP + H(+) [RHEA:16937]
  1-O-hexadecyl-sn-glycerol + ATP = 1-O-hexadecyl-sn-glycero-3-phosphate + ADP + H(+) [RHEA:41672]
  1-O-alkyl-2-acyl-sn-glycerol + ATP = 1-O-alkyl-2-acyl-sn-glycero-3-phosphate + ADP + H(+) [RHEA:44072]
  1-O-hexadecyl-2-acetyl-sn-glycerol + ATP = 1-O-hexadecyl-2-acetyl-sn-glycero-3-phosphate + ADP + H(+) [RHEA:41676]
Member: diacylglycerol kinase (ATP) (EC 2.7.1.107). Genes: Dgkb_1 (SETKIR_R11434, A0A7L0QYI8)
  1,2-di-(9Z-octadecenoyl)-sn-glycerol + ATP = 1,2-di-(9Z-octadecenoyl)-sn-glycero-3-phosphate + ADP + H(+) [RHEA:40327]
  a 1,2-diacyl-sn-glycerol + ATP = a 1,2-diacyl-sn-glycero-3-phosphate + ADP + H(+) [RHEA:10272]
  1-octadecanoyl-2-(5Z,8Z,11Z,14Z-eicosatetraenoyl)-sn-glycerol + ATP = 1-octadecanoyl-2-(5Z,8Z,11Z,14Z-eicosatetraenoyl)-sn-glycero-3-phosphate + ADP + H(+) [RHEA:40323]
  1,2-didecanoyl-sn-glycerol + ATP = 1,2-didecanoyl-sn-glycero-3-phosphate + ADP + H(+) [RHEA:43428]
